Redox Metabolism in Haloactinobacterium album DSM 21368
Subsystem of EMBL GEMs Haloactinobacterium album DSM 21368, a genome-scale metabolic model of Haloactinobacterium album DSM 21368. It holds 7 reactions and 9 genes.
The model file names no subsystems; reactions are grouped by the subsystem or pathway that their identifiers have in BiGG, VMH, KEGG or MetaCyc, so a group may be only a fragment of its pathway.

reaction | equation | compartment | EC | gene rule | PMID
BMNMSHS | Mycothiol (reduced) + Bimane => 2 H+ + Bimane conjugated mycothiol (mtb) | cytosol | - | - | -
Cys-1D-myo-inositol 2-deoxy-D-glucopyranoside synthase | ATP + L-Cysteine + 1D-myo-inositol 2-deoxy-D-glucopyranoside => AMP + 2 H+ + Diphosphate + Cys-1D-myo-inositol 2-deoxy-D-glucopyranoside | cytosol | - | WP_089773081.1 | -
CYTBD2 | 2 H+ [cytosol] + Menaquinol 8 [cytosol] + 0.5 O2 [cytosol] => H2O [cytosol] + Menaquinone 8 [cytosol] + 2 H+ [extracellular space] | several | - | WP_089772693.1 and WP_089772694.1 and WP_089772695.1 and WP_089772696.1 | -
MYCTR | Nicotinamide adenine dinucleotide phosphate + 2 Mycothiol (reduced) <=> H+ + Nicotinamide adenine dinucleotide phosphate - reduced + Mycothiol (oxidized - dimer) | cytosol | - | WP_089772069.1 | -
MYCTR2 | Oxidized glutathione + 2 Mycothiol (reduced) <=> 2 Reduced glutathione + Mycothiol (oxidized - dimer) | cytosol | - | WP_089772069.1 | -
Peroxidase (multiple substrates) | Hydrogen peroxide + Methanol => Formaldehyde + 2 H2O | cytosol | 1.11.1.7 | WP_089772980.1 | -
Aldehyde dehydrogenase  formaldehyde  NAD | Formaldehyde + H2O + Nicotinamide adenine dinucleotide => Formate + 2 H+ + Nicotinamide adenine dinucleotide - reduced | cytosol | 1.2.1.46 | WP_089771487.1 or WP_089772053.1 | -

Genes: WP_089771487.1, WP_089772053.1, WP_089773081.1, WP_089772693.1, WP_089772694.1, WP_089772695.1, WP_089772696.1, WP_089772069.1, WP_089772980.1